One subsystem of Chlorella Ohadii GEM (fayazsoleymani/c_ohadii_GEM), a genome-scale metabolic model of Chlorella ohadii: 10 reactions and 2 genes.
The model file names no subsystems; reactions are grouped by the subsystem or pathway that their identifiers have in BiGG, VMH, KEGG or MetaCyc, so a group may be only a fragment of its pathway.

1. Pyridoxamine:oxygen oxidoreductase (deaminating)
   oxygen [cytoplasm] + pyridoxamine [cytoplasm] + H2O [cytoplasm] + 1.12625e-05 prot_KAI7843098.1 [0] → ammonium [cytoplasm] + hydrogen peroxide [cytoplasm] + pyridoxal [cytoplasm]
   Genes: KAI7844798.1

2. Pyridoxal:oxygen 4-oxidoreductase, EC 1.2.3.8
   oxygen [cytoplasm] + H2O [cytoplasm] + pyridoxal [cytoplasm] + 6.3564e-06 prot_KAI7843098.1 [0] → 4-pyridoxate [cytoplasm] + hydrogen peroxide [cytoplasm] + H+ [cytoplasm]
   Genes: KAI7844612.1
   KEGG R01709

3. pyridoxine-5'-phosphate phosphohydrolase
   3.35047e-05 prot_KAI7842803.1 + pmet_R01911 →  (0)

4. pyridoxine-5'-phosphate phosphohydrolase
   3.1925e-05 prot_KAI7843559.1 + pmet_R01911 →  (0)

5. pyridoxine-5'-phosphate phosphohydrolase
   2.563e-05 prot_KAI7842803.1 [0] + pmet_R01911 [boundary] →

6. pyridoxine-5'-phosphate phosphohydrolase
   1.98278e-05 prot_KAI7843559.1 [0] + pmet_R01911 [boundary] →

7. pyridoxamine-5'-phosphate phosphohydrolase
   4.25141e-05 prot_KAI7842803.1 + pmet_R02494 →  (0)

8. pyridoxamine-5'-phosphate phosphohydrolase
   4.05096e-05 prot_KAI7843559.1 + pmet_R02494 →  (0)

9. pyridoxamine-5'-phosphate phosphohydrolase
   2.563e-05 prot_KAI7842803.1 [0] + pmet_R02494 [boundary] →

10. pyridoxamine-5'-phosphate phosphohydrolase
   2.0427e-05 prot_KAI7843559.1 [0] + pmet_R02494 [boundary] →

Genes: KAI7844612.1, KAI7844798.1

Subsystem: Vitamin B6 metabolism